Virion - Herpesvirus - Anguilla anguilla (European eel)
KEGG pathway aang03266
Organism: Anguilla anguilla (European eel) (Eukaryotes > Animals > Fishes > other Teleostei)
Genes are placed on KEGG's reference pathway by orthology. The organism may not use every step.
Class: Genetic Information Processing > Information processing in viruses

## Genes
ide (118217913): insulysin [K01408; EC 3.4.24.56]
nectin1b (118209901): poliovirus receptor-related protein 1 [K06081]
nectin1a (118236269): poliovirus receptor-related protein 1 [K06081]
itga5 (118208261): integrin alpha-5 [K06484]
118211763: integrin alpha-5-like [K06484]
118216113: integrin beta-3-like isoform X1 [K06493]
118221252: integrin beta-3-like [K06493]
118206701: poliovirus receptor-related protein 2 [K06531]
pvrl2l (118233692): poliovirus receptor-related protein 2 [K06531]
igf2r (118229749): insulin-like growth factor 2 receptor [K06564]
